Organism: Cardamine hirsuta
Source: MapMan bin assignment (PLAZA 5.0)

Genes assigned to this bin (1):
- CARHR261290

MapMan bin: Cellular respiration > oxidative phosphorylation > ATP synthase complex > assembly > chaperone (ATP12)
Identifier: 2.4.6.3.3
Parent bin: Cellular respiration > oxidative phosphorylation > ATP synthase complex > assembly
